238.47 (emmamglass/ProbioticsAndWomensHealth): Valine, leucine and isoleucine degradation
Organism: Elizabethkingia meningoseptica
18 reactions and 17 genes.
The model file names no subsystems; reactions are grouped by the subsystem or pathway that their identifiers have in BiGG, VMH, KEGG or MetaCyc, so a group may be only a fragment of its pathway.
Gene identifiers with a prefix, such as spdr:G6053_20605, appear to be sequence matches in KEGG and can belong to other species.

1. Isovaleryl-Coa Dehydrogenase, EC 1.3.8.4, 1.3.99.10, 1.3.99.3
   Isovaleryl-CoA + FAD ⇌ Dimethylacryloyl-CoA + FADH2  (cytosol)
   Genes: spdr:G6053_20605

2. Enoyl-Coa Hydratase, 3-Hydroxyisovaleryl-Coa Forming, EC 4.2.1.17
   H2O + Dimethylacryloyl-CoA ⇌ 3-Hydroxyisovaleryl-CoA  (cytosol)
   Genes: ngv:CDO52_07320 or spor:SporoP33_05790

3. Beta-Methylcrotonyl-Coa Carboxylase, EC 6.4.1.4
   ATP + H2CO3 + Dimethylacryloyl-CoA → ADP + Phosphate + H+ + 3-Methylglutaconyl-CoA  (cytosol)
   Genes: emg:BBD33_01575

4. Methylglutaconyl-Coa Hydratase, EC 4.2.1.18
   HMG-CoA ⇌ 3-Methylglutaconyl-CoA + H2O  (cytosol)
   Genes: emg:BBD33_06130

5. (R)-Methylmalonyl-Coa Coa-Carbonylmutase, EC 5.4.99.2
   L-methylmalonyl-CoA ⇌ Succinyl-CoA  (cytosol)
   Genes: pfla:Pflav_041560

6. (2S,3S)-3-hydroxy-2-methylbutanoyl-CoA:NAD+ oxidoreductase, EC 1.1.1.178, 1.1.1.35
   2-methyl-3-hydroxy-butyryl-CoA + NAD ⇌ NADH + H+ + 2-Methylacetoacetyl-CoA  (cytosol)
   Genes: ngv:CDO52_07320 or emg:BBD33_17015

7. Acetyl-Coa C-Acyltransferase, EC 2.3.1.16, 2.3.1.9
   2-Methylacetoacetyl-CoA + CoA ⇌ Acetyl-CoA + Propionyl-CoA  (cytosol)
   Genes: emg:BBD33_11800 or emg:BBD33_06100

8. (S)-3-Hydroxyisobutyryl-CoA hydro-lyase, EC 4.2.1.17
   Methacrylyl-CoA + H2O ⇌ (S)-3-Hydroxyisobutyryl-CoA  (cytosol)
   Genes: ngv:CDO52_07320 or spor:SporoP33_05790

9. 3-Hydroxy-2-methylpropanoate:NAD+ oxidoreductase, EC 1.1.1.31, 1.1.1.35
   (2R)-3-hydroxy-2-methylpropanoate + NAD ⇌ (2S)-2-methyl-3-oxopropanoate + NADH + H+  (cytosol)
   Genes: ngv:CDO52_07320 or emg:BBD33_17015 or agg:C1N71_08175

10. Unsaturated Acyl-Coa Hydratase, EC 4.2.1.17
   2-methyl-3-hydroxy-butyryl-CoA ⇌ Tiglyl-CoA + H2O  (cytosol)
   Genes: ngv:CDO52_07320 or spor:SporoP33_05790

11. (S)-Methylmalonate semialdehyde:NAD+ oxidoreductase, EC 1.2.1.3
   3-Oxo-2-methylpropanoate + H2O + NAD ⇌ Methylmalonate + NADH + 2 H+  (cytosol)
   Genes: emg:BBD33_12290

12. Valine Transaminase, EC 2.6.1.42, 2.6.1.6
   L-Valine + 2-Oxoglutarate ⇌ L-Glutamate + 3-Methyl-2-oxobutanoate  (cytosol)
   Genes: efal:FH779_09445 or emg:BBD33_12575

13. Isoleucine Transaminase, EC 2.6.1.42
   L-Isoleucine + 2-Oxoglutarate ⇌ L-Glutamate + 3MOP  (cytosol)
   Genes: efal:FH779_09445 or emg:BBD33_12575

14. BRANCHED-CHAINAMINOTRANSFERLEU-RXN, EC 2.6.1.42, 2.6.1.6, 2.6.1.67
   L-Leucine + 2-Oxoglutarate ⇌ L-Glutamate + 4MOP  (cytosol)
   Genes: efal:FH779_09445 or emg:BBD33_12575

15. 3-methyl-2-oxobutanoate dehydrogenase, 4-Methyl-2-oxopentanoate transforming, EC 1.2.4.4
   TPP + 4MOP + H+ ⇌ 3-Methyl-1-hydroxybutyl-TPP + CO2  (cytosol)
   Genes: rag:B739_1688 or emg:BBD33_09360 or sta:STHERM_c19760 or stq:Spith_2022

16. 3-methyl-2-oxobutanoate dehydrogenase, 3-Methyl-2-oxopentanoate transforming, EC 1.2.4.4
   3MOP + TPP + H+ ⇌ 2-Methyl-1-hydroxybutyl-TPP + CO2  (cytosol)
   Genes: rag:B739_1688 or emg:BBD33_09360 or sta:STHERM_c19760 or stq:Spith_2022

17. 3-methyl-2-oxobutanoate dehydrogenase, EC 1.2.4.4
   TPP + H+ + 3-Methyl-2-oxobutanoate ⇌ CO2 + 2-Methyl-1-hydroxypropyl-TPP  (cytosol)
   Genes: rag:B739_1688 or emg:BBD33_09360 or sta:STHERM_c19760 or stq:Spith_2022

18. 3-methyl-2-oxobutanoate dehydrogenase, 2-Methyl-1-hydroxypropyl-ThPP transforming, EC 1.2.4.4
   2-Methyl-1-hydroxypropyl-TPP + Lipoamide ⇌ TPP + S-(2-Methylpropionyl)-dihydrolipoamide  (cytosol)
   Genes: rag:B739_1688 or emg:BBD33_09360 or sta:STHERM_c19760 or stq:Spith_2022

Genes: spdr:G6053_20605, rag:B739_1688, emg:BBD33_09360, sta:STHERM_c19760, stq:Spith_2022, emg:BBD33_11800, emg:BBD33_06100, pfla:Pflav_041560, ngv:CDO52_07320, emg:BBD33_17015, spor:SporoP33_05790, agg:C1N71_08175, emg:BBD33_06130, emg:BBD33_01575, emg:BBD33_12290, efal:FH779_09445, emg:BBD33_12575